# Vesicle trafficking > post-Golgi trafficking > vesicle tethering > RAB5-RAB7-dependent pathway

Organism: Lonicera japonica
Source: MapMan bin assignment (PLAZA 5.0)

Vesicle trafficking > post-Golgi trafficking > vesicle tethering > RAB5-RAB7-dependent pathway > small GTPase (RAB5) (5):
- Lj7C649T3
- Lj2A354T54
- Lj4C250G11
- Lj3A938T45
- Lj1A1142T61

Vesicle trafficking > post-Golgi trafficking > vesicle tethering > RAB5-RAB7-dependent pathway > RAB5 nucleotide exchange factor (VPS9) (2):
- Lj7C306G6
- Lj9C693G4

Vesicle trafficking > post-Golgi trafficking > vesicle tethering > RAB5-RAB7-dependent pathway > RAB5 canonical effector (EREX) (2):
- Lj1C756G2
- Lj8C705G2

Vesicle trafficking > post-Golgi trafficking > vesicle tethering > RAB5-RAB7-dependent pathway > RAB5 plant-specific effector (PUF2) (1):
- Lj3C1061T13

Vesicle trafficking > post-Golgi trafficking > vesicle tethering > RAB5-RAB7-dependent pathway > MON1-CCZ1 RAB7 nucleotide exchange factor complex (2):
Lj2C1027G11, Lj6C735G0

Identifier: 22.3.4.5
Parent bin: Vesicle trafficking > post-Golgi trafficking > vesicle tethering
Child terms with annotated genes: Vesicle trafficking > post-Golgi trafficking > vesicle tethering > RAB5-RAB7-dependent pathway > small GTPase (RAB5) (5); Vesicle trafficking > post-Golgi trafficking > vesicle tethering > RAB5-RAB7-dependent pathway > RAB5 nucleotide exchange factor (VPS9) (2); Vesicle trafficking > post-Golgi trafficking > vesicle tethering > RAB5-RAB7-dependent pathway > RAB5 canonical effector (EREX) (2); Vesicle trafficking > post-Golgi trafficking > vesicle tethering > RAB5-RAB7-dependent pathway > RAB5 plant-specific effector (PUF2) (1); Vesicle trafficking > post-Golgi trafficking > vesicle tethering > RAB5-RAB7-dependent pathway > MON1-CCZ1 RAB7 nucleotide exchange factor complex (2)
